Protein homeostasis > ubiquitin-proteasome system > N-degron pathways > Pro/N-degron pathway > GID ubiquitination complex > component *(GID7)
Solanum tuberosum, MapMan bin assignment (Mercator4 v7, UniTato)

Identifier: 19.2.1.3.1.7
Parent bin: Protein homeostasis > ubiquitin-proteasome system > N-degron pathways > Pro/N-degron pathway > GID ubiquitination complex

Genes assigned to this bin (5):
- Soltu.DM.09G019870
- Soltu.DM.09G018770
- Soltu.DM.05G016950
- Soltu.DM.12G023890
- Soltu.DM.07G014620
